UDP-D-xylose biosynthesis

Organism: Oryza barthii
Source: Plant Reactome R-OBA-1119563

Inferred computationally, by protein orthology, from the curated rice pathway; names of forms and residue numbers follow that pathway's proteins.

Part of: Carbohydrate metabolism

Steps in order:

Reaction 1: UDP-glucose 6-dehydrogenase
Reaction: UDP-Glc + H2O + 2 NAD+ → UDP-GlcA + 2 NADH
Location: cytosol
Catalysed by: UDP-glucose 6-dehydrogenase, UDP-glucose 6-dehydrogenase activity (EC 1.1.1.22)
Where:
  UDP-Glc = UDP-alpha-D-glucose(2-)
  UDP-GlcA = UDP-alpha-D-glucuronate(3-)
  UDP-glucose 6-dehydrogenase = any of OBART12G10920, OBART03G34800
Follows, from another pathway: UDP-glucose 4-epimerase (in Galactose degradation II)
Leads to: step 2

Reaction 2: UDP-glucuronate decarboxylase
Reaction: UDP-GlcA → UDP-Xyl + CO2
Location: cytosol
Catalysed by: UDP-glucuronate decarboxylase., UDP-glucuronate decarboxylase activity (EC 4.1.1.35)
Where:
  UDP-Xyl = UDP-alpha-D-xylose(2-)
  UDP-glucuronate decarboxylase. = any of OBART03G12480, OBART01G45280

Participating genes (4): OBART01G45280, OBART03G12480, OBART03G34800, OBART12G10920